Phytohormone action > brassinosteroid > perception and signal transduction > receptor complex > signalling protein kinase (BSK)
Olea europaea, MapMan bin assignment (PLAZA 5.0)

Identifier: 11.3.2.1.4
Parent bin: Phytohormone action > brassinosteroid > perception and signal transduction > receptor complex

Genes assigned to this bin (11):
- Oeu011325.2
- Oeu015008.1
- Oeu029040.2
- Oeu021970.1
- Oeu029670.3
- Oeu031420.1
- Oeu003406.1
- Oeu015009.1
- Oeu009170.1
- Oeu016886.1
- Oeu036201.1
